Heme A biosynthesis in Anaplasma platys

Class: Porphyrin-containing compound metabolism. Proteins placed by automatic annotation (unreviewed entries).

Sub-pathway: heme A from heme O
Step 1 of 1: heme a synthase (EC 1.17.99.9). Genes: ctaA (ANPL_00690, A0A858PXD1)
  Fe(II)-heme o + 2 A + H2O = Fe(II)-heme a + 2 AH2 [RHEA:63388]
